Selenocysteinyl-tRNA(Sec) biosynthesis in Metarhizium robertsii ARSEF 23

Class: Aminoacyl-tRNA biosynthesis. Proteins placed by automatic annotation (unreviewed entries).

Other members. Genes: MAA_05371 (E9EZC2), MAA_06845 (E9F3T4)
